EMBL GEMs Pseudomonas fulva 12 X: Phosphate and sulfur
Organism: Pseudomonas fulva 12 X
7 reactions and 1 gene.
The model file names no subsystems; reactions are grouped by the subsystem or pathway that their identifiers have in BiGG, VMH, KEGG or MetaCyc, so a group may be only a fragment of its pathway.

- O2 + Ethanesulfonate + Flavin mononucleotide reduced → Acetaldehyde + FMN + H+ + H2O + Sulfite in the cytosol. FMN dependent monooxygenase  ethanesulfonate, encoded by WP_013791567.1.
- Methanesulfonate + O2 + Flavin mononucleotide reduced → Formaldehyde + FMN + H+ + H2O + Sulfite in the cytosol. FmnRD dependent monooxygenase  methanesulfonate, encoded by WP_013791567.1.
- O2 + Butanesulfonate + Flavin mononucleotide reduced → Butanal + FMN + H+ + H2O + Sulfite in the cytosol. FMN dependent monooxygenase  butanesulfonate, encoded by WP_013791567.1.
- O2 + Flavin mononucleotide reduced + Hexanesulfonate → FMN + H+ + H2O + Sulfite + Hexanal in the cytosol. FMN dependent monooxygenase  hexanesulfonate, encoded by WP_013791567.1.
- O2 + Taurine + Flavin mononucleotide reduced → FMN + H+ + H2O + Sulfite + Aminoacetaldehyde in the cytosol. FMN dependent monooxygenase  taurine, encoded by WP_013791567.1.
- O2 + Flavin mononucleotide reduced + Sulfoacetate → FMN + Glyoxylate + H+ + H2O + Sulfite in the cytosol. FMN dependent monooxygenase  sulfoacetate, encoded by WP_013791567.1.
- O2 + Flavin mononucleotide reduced + Isethionate → FMN + Glycolaldehyde + H+ + H2O + Sulfite in the cytosol. FMN dependent monooxygenase  isethionate, encoded by WP_013791567.1.